# Hedgehog signaling pathway - fly - Bacillus rossius redtenbacheri
KEGG pathway bror04341
Organism: Bacillus rossius redtenbacheri (Eukaryotes > Animals > Insects > other Insecta)
The steps and any description are KEGG's general ones. This genome's genes are matched to them by orthology.
Class: Environmental Information Processing > Signal transduction

[Interactions and regulation (reference wiring, genes placed by orthology)]
ptc inhibits smo.
hh binds 134535168 [BOI].
hh activates ptc by binding.
134535168 [BOI] binds ptc.
Su(fu) binds 134527885 [CI].
Pka-C1/134536516 [PKA]/134537053 [PKA] activates 134527885 [CI] by phosphorylation.
CkIalpha/134541265 [CSNK1E] activates 134527885 [CI] by phosphorylation.
134528215 [GSK3B] activates 134527885 [CI] by phosphorylation.
Smurf activates ptc.
fu inhibits Su(fu).
fu activates 134527885 [CI] by phosphorylation.
Su(fu) inhibits 134527885 [CI].
Gprk2 activates smo by phosphorylation.
Pka-C1/134536516 [PKA]/134537053 [PKA] activates smo by phosphorylation.
CkIalpha/134541265 [CSNK1E] activates smo by phosphorylation.
The complex of slmb + Cul1 + SkpA + Roc1a ubiquitinates 134527885 [CI].
134527885 [CI] represses expression of ptc, dpp and 134528263 [EN].
Cul3 ubiquitinates 134527885 [CI].
134527885 [CI] induces expression of ptc, dpp and 134528263 [EN].

[Genes]
134528215: glycogen synthase kinase-3 beta-like isoform X1 [K03083; EC 2.7.11.26]
SkpA (134537743): S-phase kinase-associated protein 1 [K03094]
Cul1 (134533075): cullin 1 [K03347]
slmb (134538220): F-box and WD-40 domain protein 1/11 [K03362]
Roc1a (134531883): RING-box protein 1A [K03868; EC 2.3.2.32]
Cul3 (134534210): cullin 3 [K03869]
Pka-C1 (134528465): cAMP-dependent protein kinase catalytic subunit 1 [K04345; EC 2.7.11.11]
134536516: cAMP-dependent protein kinase catalytic subunit beta-like [K04345; EC 2.7.11.11]
134537053: cAMP-dependent protein kinase catalytic subunit alpha-like isoform X1 [K04345; EC 2.7.11.11]
dpp (134541130): bone morphogenetic protein 4 [K04662]
Smurf (134537708): E3 ubiquitin-protein ligase SMURF1 isoform X1 [K04678; EC 2.3.2.26]
hh (134528630): hedgehog [K06224]
ptc (134540309): patched 1 [K06225]
smo (134533931): smoothened [K06226]
fu (134539978): serine/threonine-protein kinase fused [K06228; EC 2.7.11.1]
Su(fu) (134534258): suppressor of fused [K06229]
Gprk2 (134536467): G protein-coupled receptor kinase 5 [K08291; EC 2.7.11.16]
CkIalpha (134539320): casein kinase I isoform X1 [K08957; EC 2.7.11.1]
134541265: casein kinase I-like [K08960; EC 2.7.11.1]
134528263: homeobox protein engrailed-1-B-like [K09319]
134527885: uncharacterized protein LOC134527885 [K16799]
134535168: brother of ihog [K20245]
rasp (134529548): protein-cysteine N-palmitoyltransferase HHAT [K24678; EC 2.3.1.-]
disp (134542266): protein dispatched 1 [K24680]
